2-deoxy-D-ribose 1-phosphate degradation in Companilactobacillus halodurans

Class: Carbohydrate degradation. Proteins placed by automatic annotation (unreviewed entries).

Sub-pathway: D-glyceraldehyde 3-phosphate and acetaldehyde from 2-deoxy-alpha-D-ribose 1-phosphate
Step 2 of 2: deoxyribose-phosphate aldolase (EC 4.1.2.4). Genes: deoC (FHL05_09425, A0A5P0ZRL9), deoC (FHL05_03720, A0A5P0ZV90)
  2-deoxy-D-ribose 5-phosphate = D-glyceraldehyde 3-phosphate + acetaldehyde [RHEA:12821]
